Lipoprotein biosynthesis (diacylglyceryl transfer) in Streptomyces kaniharaensis

Class: Protein modification. Proteins placed by automatic annotation (unreviewed entries).

Member: phosphatidylglycerol--prolipoprotein diacylglyceryl transferase (EC 2.5.1.145). Genes: lgt (F7Q99_05645, A0A6N7KLY9)
  L-cysteinyl-[prolipoprotein] + a 1,2-diacyl-sn-glycero-3-phospho-(1'-sn-glycerol) = an S-1,2-diacyl-sn-glyceryl-L-cysteinyl-[prolipoprotein] + sn-glycerol 1-phosphate + H(+) [RHEA:56712]
